Organism: Nocardia nova SH22a. Proteins placed by automatic annotation (unreviewed entries).

Member: 5-amino-6-(D-ribitylamino)uracil--L-tyrosine 4-hydroxyphenyl transferase (EC 2.5.1.147); 7,8-didemethyl-8-hydroxy-5-deazariboflavin synthase (EC 4.3.1.32). Genes: fbiC (NONO_c64550, W5TPC4)
  5-amino-6-(D-ribitylamino)uracil + L-tyrosine + S-adenosyl-L-methionine = 5-amino-5-(4-hydroxybenzyl)-6-(D-ribitylimino)-5,6-dihydrouracil + 2-iminoacetate + 5'-deoxyadenosine + L-methionine + H(+) [RHEA:55200]
  5-amino-5-(4-hydroxybenzyl)-6-(D-ribitylimino)-5,6-dihydrouracil + S-adenosyl-L-methionine = 7,8-didemethyl-8-hydroxy-5-deazariboflavin + 5'-deoxyadenosine + L-methionine + NH4(+) + H(+) [RHEA:55204]

Pathway: coenzyme F0 biosynthesis (cofactor biosynthesis) in Nocardia nova SH22a.
